# Selenocompound metabolism - Streptomyces koyangensis
KEGG pathway sky00450
Organism: Streptomyces koyangensis (Prokaryotes > Bacteria > Actinomycetota > Streptomyces)
Derived from the reference map by orthology, which does not show that the pathway is active here.
Class: Metabolism > Metabolism of other amino acids

[Reactions]
  L-Selenocysteine => L-Alanine + Hydrogen selenide. L-Selenocysteine + Reduced acceptor <=> Hydrogen selenide + L-Alanine + Acceptor (R03599, EC 4.4.1.16). Catalysed by cysteine desulfurase / selenocysteine lyase: D0C37_26725.
  Selenate => Adenylyl selenate. ATP + Selenate <=> Diphosphate + Adenylyl selenate (R04929, EC 2.7.7.4). Catalysed by sulfate adenylyltransferase subunit 1: D0C37_04940; sulfate adenylyltransferase subunit 2: cysD (D0C37_04935).
  Se-Methyl-L-selenocysteine => Methaneselenol. Se-Methyl-L-selenocysteine + H2O <=> Pyruvate + Ammonia + Methaneselenol (R09366, EC 4.4.1.1). Catalysed by cystathionine gamma-lyase: D0C37_16645.
  L-Selenocysteine => L-Selenocystathionine. O-Phosphorylhomoserine + L-Selenocysteine <=> L-Selenocystathionine + Orthophosphate (R04944, EC 2.5.1.48). Catalysed by cystathionine gamma-synthase: D0C37_21805.
  L-Selenocystathionine => Selenohomocysteine. L-Selenocystathionine + H2O <=> Selenohomocysteine + Ammonia + Pyruvate (R04941, EC 4.4.1.13). Catalysed by cysteine-S-conjugate beta-lyase: D0C37_15450.
  Selenohomocysteine => L-Selenomethionine. Selenohomocysteine + 5-Methyltetrahydropteroyltri-L-glutamate <=> L-Selenomethionine + Tetrahydropteroyltri-L-glutamate (R09365, EC 2.1.1.13, 2.1.1.14). Catalysed by 5-methyltetrahydrofolate--homocysteine methyltransferase: metH (D0C37_27845); 5-methyltetrahydropteroyltriglutamate--homocysteine methyltransferase: D0C37_05870.
  L-Selenomethionine => Methaneselenol. L-Selenomethionine + H2O <=> Methaneselenol + Ammonia + 2-Oxobutanoate (R04770, EC 4.4.1.1, 4.4.1.11). Catalysed by cystathionine gamma-lyase: D0C37_16645; methionine-gamma-lyase: D0C37_29750.
  L-Selenomethionine => Selenomethionyl-tRNA(Met). ATP + L-Selenomethionine + tRNA(Met) <=> AMP + Diphosphate + Selenomethionyl-tRNA(Met) (R04773, EC 6.1.1.10). Catalysed by methionyl-tRNA synthetase: D0C37_15910.
  L-Selenocysteine => L-Selenocystathionine. O-Succinyl-L-homoserine + L-Selenocysteine <=> L-Selenocystathionine + Succinate (R04946, EC 2.5.1.48). Catalysed by cystathionine gamma-synthase: D0C37_21805.
  Selenite => Hydrogen selenide. Hydrogen selenide + 3 NADP+ + 3 H2O <=> Selenite + 3 NADPH + 5 H+ (R03596, EC 1.8.1.9). Catalysed by thioredoxin reductase (NADPH): trxB (D0C37_00140), trxB (D0C37_16490).
  Methylselenic acid => Methaneselenol. 2 NADPH + 2 H+ + Methylselenic acid <=> 2 NADP+ + 2 H2O + Methaneselenol (R09372, EC 1.8.1.9). Catalysed by thioredoxin reductase (NADPH): trxB.

[Compounds on the reference map, across all species]
Protein; L-Alanine; Hydrogen selenide; Dimethyl selenide; Selenophosphoric acid; L-Selenomethionine; Selenomethionyl-tRNA(Met); Selenite; Adenylyl selenate; L-Selenocysteine; Se-Methyl-L-selenocysteine; Se-Methylselenomethionine; gamma-Glutamyl-Se-methylselenocysteine; Selenate; Selenohomocysteine; L-Selenocystathionine; Methaneselenol; L-Seryl-tRNA(Sec); L-Selenocysteinyl-tRNA(Sec); O-Phosphoseryl-tRNA(Sec); Selenodiglutathione; Glutathioselenol; Trimethylselenonium; 1-Methylseleno-N-acetyl-D-galactosamine; Methylselenic acid; Methylselenopyruvate; Methylselenocysteine Se-oxide
